Cytoskeleton organisation > microtubular network > microtubule dynamics > microtubule (MT) plus-end-tracking > MT plus-end-tracking protein (EB1)
Fragaria vesca, MapMan bin assignment (PLAZA 5.0)

Identifier: 20.1.5.1.1
Parent bin: Cytoskeleton organisation > microtubular network > microtubule dynamics > microtubule (MT) plus-end-tracking

Genes assigned to this bin (2):
- FvH4_1g16740
- FvH4_5g15190
